A KEGG organism pathway
Organism: Streptococcus australis (Prokaryotes > Bacteria > Bacilli > Streptococcus)
Projected from a reference pathway through KEGG orthologs, so not all of it need apply to this organism.

Reaction sequence 1:
1) Pantothenate => D-4'-Phosphopantothenate. ATP + Pantothenate <=> ADP + D-4'-Phosphopantothenate (R03018, EC 2.7.1.33). Catalysed by type I pantothenate kinase: coaA (NCTC3168_01466).
2) D-4'-Phosphopantothenate => (R)-4'-Phosphopantothenoyl-L-cysteine. CTP + D-4'-Phosphopantothenate + L-Cysteine <=> CMP + Diphosphate + (R)-4'-Phosphopantothenoyl-L-cysteine (R04231, EC 6.3.2.5). Catalysed by phosphopantothenate---cysteine ligase (CTP): coaB (NCTC3168_01740).
3) (R)-4'-Phosphopantothenoyl-L-cysteine => Pantetheine 4'-phosphate. (R)-4'-Phosphopantothenoyl-L-cysteine <=> Pantetheine 4'-phosphate + CO2 (R03269, EC 4.1.1.36). Catalysed by phosphopantothenoylcysteine decarboxylase: coaC (NCTC3168_01741).
4) Pantetheine 4'-phosphate <=> Dephospho-CoA. ATP + Pantetheine 4'-phosphate <=> Diphosphate + Dephospho-CoA (R03035, EC 2.7.7.3). Catalysed by pantetheine-phosphate adenylyltransferase: coaD (NCTC3168_00209).
5) Dephospho-CoA => CoA. ATP + Dephospho-CoA <=> ADP + CoA (R00130, EC 2.7.1.24). Catalysed by dephospho-CoA kinase: coaE (NCTC3168_01305).

Further reactions:
  L-Valine <=> 3-Methyl-2-oxobutanoic acid. L-Valine + 2-Oxoglutarate <=> 3-Methyl-2-oxobutanoic acid + L-Glutamate (R01214, EC 2.6.1.42). Catalysed by branched-chain amino acid aminotransferase: ilvE (NCTC3168_01766).
  CoA + Apo-[acyl-carrier protein] => Acyl-carrier protein + Adenosine 3',5'-bisphosphate. CoA + Apo-[acyl-carrier protein] <=> Adenosine 3',5'-bisphosphate + Acyl-carrier protein (R01625, EC 2.7.8.7). Catalysed by holo-[acyl-carrier protein] synthase: acpS (NCTC3168_01141).
  Pyruvate => (S)-2-Acetolactate. (S)-2-Acetolactate + CO2 <=> 2 Pyruvate (R00226, EC 2.2.1.6). Catalysed by acetolactate synthase I/II/III large subunit: ilvB (NCTC3168_00362); acetolactate synthase I/III small subunit: ilvH (NCTC3168_00361).
  (S)-2-Acetolactate => (R)-2,3-Dihydroxy-3-methylbutanoate. (R)-2,3-Dihydroxy-3-methylbutanoate + NADP+ <=> (S)-2-Acetolactate + NADPH + H+ (R04439, EC 1.1.1.86). Catalysed by ketol-acid reductoisomerase: ilvC (NCTC3168_00360).
  (R)-2,3-Dihydroxy-3-methylbutanoate => 3-Methyl-2-oxobutanoic acid. (R)-2,3-Dihydroxy-3-methylbutanoate <=> 3-Methyl-2-oxobutanoic acid + H2O (R04441, EC 4.2.1.9). Catalysed by dihydroxy-acid dehydratase: ilvD (NCTC3168_00665).
  Pantetheine => Pantetheine 4'-phosphate. ATP + Pantetheine <=> ADP + Pantetheine 4'-phosphate (R02971, EC 2.7.1.33). Catalysed by type I pantothenate kinase: coaA.
  N-((R)-Pantothenoyl)-L-cysteine => (R)-4'-Phosphopantothenoyl-L-cysteine. ATP + N-((R)-Pantothenoyl)-L-cysteine <=> ADP + (R)-4'-Phosphopantothenoyl-L-cysteine (R04391, EC 2.7.1.33). Catalysed by type I pantothenate kinase: coaA.

The pathway described above: Pantothenate and CoA biosynthesis - Streptococcus australis
KEGG pathway saup00770
Class: Metabolism > Metabolism of cofactors and vitamins

Modules complete in this genome:
  Valine/isoleucine biosynthesis, pyruvate => valine / 2-oxobutanoate => isoleucine (M00019)
  Coenzyme A biosynthesis, pantothenate => CoA (M00120)
